Biosynthesis of maresin-like SPMs

Organism: Xenopus tropicalis
Source: Reactome R-XTR-9027307; GO: long-chain fatty acid biosynthetic process (GO:0042759)

Inferred computationally, by protein orthology, from the curated human pathway; names of forms and residue numbers follow that pathway's proteins.

PMID: 28630109, 19965612, 21839062, 25200603, 19138453, 22374140, 21112969, 17476353

Part of: Biosynthesis of maresins

Steps, following the curated links (steps without a link are placed after those that make their inputs):

Step 1: CYPs hydroxylate DHA to 14(R)-HDHA
Reaction: H+ + DHA + O2 + NADPH → H2O + 14(R)-HDHA + NADP+
Takes place in: cytosol
Enzyme or catalyst: CYP1A2,2C8,2C9,2D6,2E1,3A4 [endoplasmic reticulum membrane], monooxygenase activity
Where:
  DHA = (4Z,7Z,10Z,13Z,16Z,19Z)-docosahexaenoate
  14(R)-HDHA = (14R)-HDoHE(1-)
  CYP1A2,2C8,2C9,2D6,2E1,3A4 = any of CYP2D6 (LOC100495359), Homologues of CYP2E1, Homologues of CYP3A4
  Homologues of CYP2E1 = any of CYP2E1 (XB5919979), CYP2E1 (cyp2h2)
  Homologues of CYP3A4 = any of CYP3A4, CYP3A4 (cyp3a5), CYP3A4 (cyp3a4.2)
PMID: 25200603
Next: step 2

Step 2: CYP2E1 oxidises 14(R)-HDHA to 14(R),21(R)-diHDHA and 14(R),21(S)-diHDHA
Reaction: 14(R)-HDHA + H+ + O2 + NADPH → H2O + NADP+ + 14(R),21(S/R)-diHDHA
Takes place in: cytosol
Enzyme or catalyst: Homologues of CYP2E1 [endoplasmic reticulum membrane], monooxygenase activity
Where:
  14(R),21(S/R)-diHDHA = any of 14(R),21(S)-diHDHA, 14(R),21(R)-diHDHA
  14(R),21(S)-diHDHA = (4Z,7Z,10Z,12E,14R,16Z,19Z,21S)-dihydroxydocosahexaenoate
  14(R),21(R)-diHDHA = (4Z,7Z,10Z,12E,14R,16Z,19Z,21R)-dihydroxydocosahexaenoate
PMID: 19965612, 8509425, 20631419

Step 3: CYP2E1 oxidises 14(S)-HDHA to 14(S),21(R)-diHDHA and 14(S),21(S)-diHDHA
Reaction: H+ + O2 + NADPH + 14(S)-HDHA → H2O + NADP+ + 14(S),21(S/R)-diHDHA
Takes place in: cytosol
Enzyme or catalyst: Homologues of CYP2E1 [endoplasmic reticulum membrane], monooxygenase activity
Where:
  14(S)-HDHA = (14S)-HDoHE(1-)
  14(S),21(S/R)-diHDHA = any of 14(S),21(S)-diHDHA, 14(S),21(R)-diHDHA
  14(S),21(S)-diHDHA = (4Z,7Z,10Z,12E,14S,16Z,19Z,21S)-dihydroxydocosahexaenoate
  14(S),21(R)-diHDHA = (4Z,7Z,10Z,12E,14S,16Z,19Z,21R)-dihydroxydocosahexaenoate
PMID: 19965612, 21839062, 15501429, 21112969, 8509425

Genes (6): LOC100495359, XB5919979, cyp2h2, cyp3a4, cyp3a4.2, cyp3a5